Organism: Populus trichocarpa
Source: MapMan bin assignment (PLAZA 5.0)

Genes assigned to this bin (1):
- LOC18104573 (signal recognition particle 14 kDa protein)

MapMan bin: Protein translocation > endoplasmic reticulum > co-translational insertion system > SRP (signal recognition particle) complex > component SRP14
Identifier: 23.3.1.1.4
Parent bin: Protein translocation > endoplasmic reticulum > co-translational insertion system > SRP (signal recognition particle) complex
